Organism: Eutrema salsugineum
Source: PlantRegMap
Method: promoter motif matches that lie in conserved elements or pass the FunTFBS conservation filter

Targets with a functional binding site (FunTFBS) (5):
Thhalv10001291m.g Thhalv10001777m.g Thhalv10006114m.g Thhalv10011671m.g Thhalv10027074m.g

Targets with a motif in a conserved element (90):
Thhalv10000172m.g, Thhalv10000442m.g, Thhalv10001096m.g, Thhalv10001457m.g, Thhalv10001567m.g, Thhalv10001625m.g, Thhalv10001823m.g, Thhalv10001900m.g, Thhalv10002618m.g, Thhalv10002864m.g, Thhalv10003172m.g, Thhalv10003389m.g, Thhalv10003633m.g, Thhalv10004084m.g, Thhalv10004143m.g, Thhalv10004440m.g, Thhalv10005209m.g, Thhalv10005585m.g, Thhalv10005769m.g, Thhalv10005936m.g, Thhalv10005969m.g, Thhalv10006063m.g, Thhalv10006126m.g, Thhalv10007830m.g, Thhalv10007842m.g,
Thhalv10008057m.g, Thhalv10008294m.g, Thhalv10008606m.g, Thhalv10008825m.g, Thhalv10009006m.g, Thhalv10009429m.g, Thhalv10009498m.g, Thhalv10009566m.g, Thhalv10010074m.g, Thhalv10010475m.g, Thhalv10010782m.g, Thhalv10011116m.g, Thhalv10011201m.g, Thhalv10011701m.g, Thhalv10011752m.g, Thhalv10012070m.g, Thhalv10012201m.g, Thhalv10012513m.g, Thhalv10012986m.g, Thhalv10013814m.g, Thhalv10013830m.g, Thhalv10013987m.g, Thhalv10014032m.g, Thhalv10015981m.g, Thhalv10016048m.g,
Thhalv10016240m.g, Thhalv10016315m.g, Thhalv10016637m.g, Thhalv10016991m.g, Thhalv10017264m.g, Thhalv10018336m.g, Thhalv10019228m.g, Thhalv10019272m.g, Thhalv10019552m.g, Thhalv10019779m.g, Thhalv10019954m.g, Thhalv10020071m.g, Thhalv10020738m.g, Thhalv10021051m.g, Thhalv10021109m.g, Thhalv10021514m.g, Thhalv10022088m.g, Thhalv10022367m.g, Thhalv10023162m.g, Thhalv10023313m.g, Thhalv10023694m.g, Thhalv10023736m.g, Thhalv10024807m.g, Thhalv10024949m.g, Thhalv10025884m.g,
Thhalv10026529m.g, Thhalv10026542m.g, Thhalv10026647m.g, Thhalv10026751m.g, Thhalv10026878m.g, Thhalv10027253m.g, Thhalv10027313m.g, Thhalv10027340m.g, Thhalv10027724m.g, Thhalv10027958m.g, Thhalv10028165m.g, Thhalv10028383m.g, Thhalv10028515m.g, Thhalv10028631m.g, Thhalv10028858m.g

Regulon: Thhalv10025921m.g targets
